Organism: Cebus imitator. Proteins placed by automatic annotation (unreviewed entries).

Sub-pathway: protoheme from protoporphyrin-IX
Step 1 of 1: protoporphyrin ferrochelatase (EC 4.98.1.1). Genes: FECH (A0A2K5Q751)
  heme b + 2 H(+) = protoporphyrin IX + Fe(2+) [RHEA:22584]

Pathway: protoheme biosynthesis (porphyrin-containing compound metabolism) in Cebus imitator.
